Pathway: Tryptophan metabolism - Methylobacterium sp. 4-46
KEGG pathway met00380
Organism: Methylobacterium sp. 4-46 (Prokaryotes > Bacteria > Alphaproteobacteria > Methylobacterium)
Projected from a reference pathway through KEGG orthologs, so not all of it need apply to this organism.
Class: Metabolism > Amino acid metabolism

[Reactions]
  5-Hydroxy-L-tryptophan => Serotonin. 5-Hydroxy-L-tryptophan <=> Serotonin + CO2 (R02701, EC 4.1.1.28). Catalysed by aromatic-L-amino-acid/L-tryptophan decarboxylase: M446_1957.
  L-Tryptophan => Tryptamine. L-Tryptophan <=> Tryptamine + CO2 (R00685, EC 4.1.1.105, 4.1.1.28). Catalysed by aromatic-L-amino-acid/L-tryptophan decarboxylase: M446_1957.
  3-Hydroxyanthranilate => Cinnavalininate. 2 3-Hydroxyanthranilate + 4 Oxygen <=> Cinnavalininate + 2 Superoxide + 2 Hydrogen peroxide + 2 H+ (R02670, EC 1.11.1.6). Catalysed by catalase: M446_0995, M446_3285, M446_5946.
  (Indol-3-yl)acetamide => Indole-3-acetate. (Indol-3-yl)acetamide + H2O <=> Indole-3-acetate + Ammonia (R03096, EC 3.5.1.4). Catalysed by amidase: M446_0555, M446_0600, M446_1681.
  3-Indoleacetonitrile => (Indol-3-yl)acetamide. (Indol-3-yl)acetamide <=> 3-Indoleacetonitrile + H2O (R04020, EC 4.2.1.84). Catalysed by nitrile hydratase subunit alpha: M446_6960; nitrile hydratase subunit beta: M446_6961.
  3-Hydroxykynurenamine => 4,8-Dihydroxyquinoline. 3-Hydroxykynurenamine + Oxygen <=> 4,8-Dihydroxyquinoline + Ammonia + Hydrogen peroxide (R04907, EC 1.4.3.4). Catalysed by monoamine oxidase: M446_3036.
  2-Oxoadipate => Glutaryl-CoA. 2-Oxoadipate + CoA + NAD+ <=> Glutaryl-CoA + CO2 + NADH + H+ (R01933, EC 1.2.1.-). Catalysed by dihydrolipoyl dehydrogenase: M446_1241, M446_2168, M446_5901, M446_6299; 2-oxoglutarate dehydrogenase E2 component (dihydrolipoamide succinyltransferase): M446_2166.
  Glutaryl-CoA => Crotonoyl-CoA. Glutaryl-CoA + Electron-transferring flavoprotein <=> Crotonoyl-CoA + Reduced electron-transferring flavoprotein + CO2 (R02488, EC 1.3.8.6). Catalysed by glutaryl-CoA dehydrogenase: M446_1649.
  Crotonoyl-CoA => (S)-3-Hydroxybutanoyl-CoA. (S)-3-Hydroxybutanoyl-CoA <=> Crotonoyl-CoA + H2O (R03026, EC 4.2.1.17). Catalysed by enoyl-CoA hydratase: M446_4606; 3-hydroxyacyl-CoA dehydrogenase / enoyl-CoA hydratase / 3-hydroxybutyryl-CoA epimerase: M446_3281.
  (S)-3-Hydroxybutanoyl-CoA => Acetoacetyl-CoA. (S)-3-Hydroxybutanoyl-CoA + NAD+ <=> Acetoacetyl-CoA + NADH + H+ (R01975, EC 1.1.1.35). Catalysed by 3-hydroxyacyl-CoA dehydrogenase / enoyl-CoA hydratase / 3-hydroxybutyryl-CoA epimerase: M446_3281.
  Acetoacetyl-CoA => Acetyl-CoA. 2 Acetyl-CoA <=> CoA + Acetoacetyl-CoA (R00238, EC 2.3.1.9). Catalysed by acetyl-CoA C-acetyltransferase: M446_1246, M446_3279, M446_5280, M446_6598.
  5-Hydroxykynurenine => 5-Hydroxykynurenamine. 5-Hydroxykynurenamine + CO2 <=> 5-Hydroxykynurenine (R04909, EC 4.1.1.28). Catalysed by aromatic-L-amino-acid/L-tryptophan decarboxylase: M446_1957.
  5-Hydroxykynurenamine => 4,6-Dihydroxyquinoline. 5-Hydroxykynurenamine + H2O + Oxygen <=> 4,6-Dihydroxyquinoline + Ammonia + Hydrogen peroxide + H2O (R04908, EC 1.4.3.4). Catalysed by monoamine oxidase: M446_3036.
  Serotonin => 5-Hydroxyindoleacetaldehyde. Serotonin + H2O + Oxygen <=> 5-Hydroxyindoleacetaldehyde + Ammonia + Hydrogen peroxide (R02908, EC 1.4.3.4). Catalysed by monoamine oxidase: M446_3036.
  Tryptamine => Indole-3-acetaldehyde. Tryptamine + H2O + Oxygen <=> Indole-3-acetaldehyde + Ammonia + Hydrogen peroxide (R02173, EC 1.4.3.4). Catalysed by monoamine oxidase: M446_3036.
